L-leucine biosynthesis in Arenimonas caeni

Class: Amino-acid biosynthesis. Proteins placed by automatic annotation (unreviewed entries).

Sub-pathway: L-leucine from 3-methyl-2-oxobutanoate
Step 4 of 4: branched-chain-amino-acid transaminase (EC 2.6.1.42). Genes: ilvE (C6N40_05185, A0A2P6MAN4)
  L-valine + 2-oxoglutarate = 3-methyl-2-oxobutanoate + L-glutamate [RHEA:24813]
  L-leucine + 2-oxoglutarate = 4-methyl-2-oxopentanoate + L-glutamate [RHEA:18321]
  L-isoleucine + 2-oxoglutarate = (S)-3-methyl-2-oxopentanoate + L-glutamate [RHEA:24801]
